MapMan bin: Protein homeostasis > ubiquitin-proteasome system > N-degron pathways > Ac/N-degron pathway > Doa10 E3 ubiquitin ligase complex > E3 ubiquitin ligase component Doa10
Species: Populus trichocarpa
Database: MapMan bin assignment (PLAZA 5.0)
Identifier: 19.2.1.1.1.1
Parent bin: Protein homeostasis > ubiquitin-proteasome system > N-degron pathways > Ac/N-degron pathway > Doa10 E3 ubiquitin ligase complex

Genes assigned to this bin (2):
- LOC7457544 (probable E3 ubiquitin ligase SUD1)
- LOC7465030 (probable E3 ubiquitin ligase SUD1)
